Organism: Arabis alpina
Source: PlantRegMap
Method: promoter motif matches that lie in conserved elements or pass the FunTFBS conservation filter

Targets with a functional binding site (FunTFBS) (132):
AALP_AA1G003000, AALP_AA1G062800, AALP_AA1G063200, AALP_AA1G072900, AALP_AA1G073200, AALP_AA1G073300, AALP_AA1G085500, AALP_AA1G132000, AALP_AA1G137900, AALP_AA1G166400, AALP_AA1G190900, AALP_AA1G191000, AALP_AA1G202300, AALP_AA1G209400, AALP_AA1G219800, AALP_AA1G219900, AALP_AA1G250100, AALP_AA1G267100, AALP_AA1G301500, AALP_AA1G320600, AALP_AA1G330400, AALP_AA1G330500, AALP_AA2G053600, AALP_AA2G055300, AALP_AA2G094400,
AALP_AA2G136900, AALP_AA2G154300, AALP_AA2G172000, AALP_AA2G231000, AALP_AA2G235200, AALP_AA2G235600, AALP_AA3G006400, AALP_AA3G043400, AALP_AA3G075700, AALP_AA3G079100, AALP_AA3G101900, AALP_AA3G128300, AALP_AA3G164100, AALP_AA3G183200, AALP_AA3G197000, AALP_AA3G204800, AALP_AA3G223600, AALP_AA3G259400, AALP_AA3G271900, AALP_AA3G295700, AALP_AA3G323500, AALP_AA3G325900, AALP_AA3G326900, AALP_AA3G342000, AALP_AA3G365000,
AALP_AA4G000400, AALP_AA4G009100, AALP_AA4G045700, AALP_AA4G059800, AALP_AA4G072000, AALP_AA4G086600, AALP_AA4G127400, AALP_AA4G158300, AALP_AA4G168200, AALP_AA4G168300, AALP_AA4G171900, AALP_AA4G178400, AALP_AA4G187400, AALP_AA4G211600, AALP_AA4G213900, AALP_AA4G236300, AALP_AA4G250200, AALP_AA4G267900, AALP_AA5G091300, AALP_AA5G166100, AALP_AA5G167500, AALP_AA5G169200, AALP_AA5G169300, AALP_AA5G178200, AALP_AA5G232400,
AALP_AA5G232900, AALP_AA5G248800, AALP_AA5G248900, AALP_AA5G272100, AALP_AA5G283200, AALP_AA5G285500, AALP_AA5G286200, AALP_AA5G286300, AALP_AA6G025200, AALP_AA6G105600, AALP_AA6G136000, AALP_AA6G159100, AALP_AA6G213300, AALP_AA6G223800, AALP_AA6G270400, AALP_AA6G349300, AALP_AA7G004100, AALP_AA7G004200, AALP_AA7G013000, AALP_AA7G077800, AALP_AA7G082100, AALP_AA7G087000, AALP_AA7G201800, AALP_AA7G243400, AALP_AA7G273100,
AALP_AA7G276700, AALP_AA8G013800, AALP_AA8G016200, AALP_AA8G037100, AALP_AA8G061800, AALP_AA8G069900, AALP_AA8G073500, AALP_AA8G083600, AALP_AA8G084600, AALP_AA8G094800, AALP_AA8G094900, AALP_AA8G130800, AALP_AA8G157500, AALP_AA8G161100, AALP_AA8G176700, AALP_AA8G223000, AALP_AA8G246800, AALP_AA8G263100, AALP_AA8G348300, AALP_AA8G366900, AALP_AA8G395800, AALP_AA8G439800, AALP_AA8G439900, AALP_AA8G455800, AALP_AA8G460800,
AALP_AA8G489400, AALP_AA8G503100, AALP_AA8G508200, AALP_AA8G508700, AALP_AAs42301U000600, AALP_AAs59949U000300, AALP_AAs66747U000600

Targets with a motif in a conserved element (284):
AALP_AA1G007300, AALP_AA1G007500, AALP_AA1G009000, AALP_AA1G010800, AALP_AA1G019100, AALP_AA1G020800, AALP_AA1G034300, AALP_AA1G042300, AALP_AA1G045800, AALP_AA1G047200, AALP_AA1G049800, AALP_AA1G071500, AALP_AA1G076400, AALP_AA1G076600, AALP_AA1G080300, AALP_AA1G105600, AALP_AA1G134400, AALP_AA1G148600, AALP_AA1G150800, AALP_AA1G153000, AALP_AA1G153100, AALP_AA1G161400, AALP_AA1G185400, AALP_AA1G210000, AALP_AA1G214000,
AALP_AA1G215800, AALP_AA1G232100, AALP_AA1G232200, AALP_AA1G240200, AALP_AA1G244800, AALP_AA1G253300, AALP_AA1G277100, AALP_AA1G279700, AALP_AA1G292500, AALP_AA1G299300, AALP_AA1G305600, AALP_AA1G313300, AALP_AA1G313400, AALP_AA1G313800, AALP_AA1G350100, AALP_AA2G002300, AALP_AA2G074000, AALP_AA2G095900, AALP_AA2G102700, AALP_AA2G108300, AALP_AA2G115800, AALP_AA2G128700, AALP_AA2G131100, AALP_AA2G151500, AALP_AA2G166500,
AALP_AA2G206600, AALP_AA2G212200, AALP_AA2G212300, AALP_AA2G213900, AALP_AA2G217000, AALP_AA2G221700, AALP_AA2G239400, AALP_AA2G247500, AALP_AA3G008600, AALP_AA3G011300, AALP_AA3G011400, AALP_AA3G013800, AALP_AA3G027500, AALP_AA3G049500, AALP_AA3G069000, AALP_AA3G074600, AALP_AA3G075500, AALP_AA3G091100, AALP_AA3G093200, AALP_AA3G099600, AALP_AA3G100500, AALP_AA3G100600, AALP_AA3G102700, AALP_AA3G109300, AALP_AA3G109400,
AALP_AA3G127600, AALP_AA3G130000, AALP_AA3G132900, AALP_AA3G133500, AALP_AA3G161600, AALP_AA3G164200, AALP_AA3G170600, AALP_AA3G175000, AALP_AA3G176100, AALP_AA3G176700, AALP_AA3G179100, AALP_AA3G181200, AALP_AA3G181300, AALP_AA3G189500, AALP_AA3G195900, AALP_AA3G207800, AALP_AA3G207900, AALP_AA3G209100, AALP_AA3G276400, AALP_AA3G304000, AALP_AA3G315300, AALP_AA3G337400, AALP_AA3G348200, AALP_AA3G367100, AALP_AA3G375800,
AALP_AA4G019600, AALP_AA4G034600, AALP_AA4G062500, AALP_AA4G081600, AALP_AA4G091400, AALP_AA4G116300, AALP_AA4G122500, AALP_AA4G122900, AALP_AA4G128500, AALP_AA4G135000, AALP_AA4G145900, AALP_AA4G146500, AALP_AA4G151400, AALP_AA4G155900, AALP_AA4G157900, AALP_AA4G162500, AALP_AA4G174400, AALP_AA4G182500, AALP_AA4G198300, AALP_AA4G199100, AALP_AA4G216100, AALP_AA4G217600, AALP_AA4G220300, AALP_AA4G239600, AALP_AA4G256600,
AALP_AA4G258200, AALP_AA4G265100, AALP_AA4G270600, AALP_AA5G000900, AALP_AA5G033200, AALP_AA5G070400, AALP_AA5G122700, AALP_AA5G133100, AALP_AA5G139100, AALP_AA5G139200, AALP_AA5G140000, AALP_AA5G148500, AALP_AA5G148600, AALP_AA5G169700, AALP_AA5G169800, AALP_AA5G189400, AALP_AA5G201600, AALP_AA5G225100, AALP_AA5G232700, AALP_AA5G238900, AALP_AA5G243000, AALP_AA5G251800, AALP_AA5G251900, AALP_AA5G256500, AALP_AA5G259800,
AALP_AA5G265300, AALP_AA5G267600, AALP_AA5G279400, AALP_AA5G281900, AALP_AA5G282500, AALP_AA5G290100, AALP_AA6G015200, AALP_AA6G016300, AALP_AA6G027700, AALP_AA6G028800, AALP_AA6G042600, AALP_AA6G046700, AALP_AA6G058300, AALP_AA6G100000, AALP_AA6G103400, AALP_AA6G106000, AALP_AA6G151200, AALP_AA6G170300, AALP_AA6G176700, AALP_AA6G181000, AALP_AA6G183300, AALP_AA6G189300, AALP_AA6G214800, AALP_AA6G215500, AALP_AA6G241800,
AALP_AA6G292900, AALP_AA6G303800, AALP_AA6G313600, AALP_AA6G318400, AALP_AA6G332800, AALP_AA6G333300, AALP_AA6G335400, AALP_AA7G011200, AALP_AA7G059100, AALP_AA7G070700, AALP_AA7G102400, AALP_AA7G118200, AALP_AA7G129900, AALP_AA7G150700, AALP_AA7G166500, AALP_AA7G190400, AALP_AA7G193300, AALP_AA7G200500, AALP_AA7G201900, AALP_AA7G206900, AALP_AA7G208000, AALP_AA7G213900, AALP_AA7G219300, AALP_AA7G224400, AALP_AA7G232800,
AALP_AA7G233100, AALP_AA7G242800, AALP_AA7G245600, AALP_AA7G251800, AALP_AA7G258100, AALP_AA7G260800, AALP_AA7G260900, AALP_AA7G264200, AALP_AA7G277100, AALP_AA8G003400, AALP_AA8G004100, AALP_AA8G005000, AALP_AA8G005500, AALP_AA8G010600, AALP_AA8G011500, AALP_AA8G021400, AALP_AA8G021500, AALP_AA8G022100, AALP_AA8G022200, AALP_AA8G038800, AALP_AA8G039900, AALP_AA8G043400, AALP_AA8G058700, AALP_AA8G066300, AALP_AA8G069000,
AALP_AA8G076100, AALP_AA8G076200, AALP_AA8G076800, AALP_AA8G086500, AALP_AA8G086600, AALP_AA8G102200, AALP_AA8G113000, AALP_AA8G132500, AALP_AA8G148500, AALP_AA8G167300, AALP_AA8G170000, AALP_AA8G199200, AALP_AA8G210500, AALP_AA8G219700, AALP_AA8G237600, AALP_AA8G237700, AALP_AA8G284600, AALP_AA8G301300, AALP_AA8G301400, AALP_AA8G320200, AALP_AA8G328100, AALP_AA8G335600, AALP_AA8G342100, AALP_AA8G343800, AALP_AA8G349300,
AALP_AA8G358500, AALP_AA8G359000, AALP_AA8G361900, AALP_AA8G362000, AALP_AA8G364800, AALP_AA8G368800, AALP_AA8G394100, AALP_AA8G398800, AALP_AA8G399200, AALP_AA8G444500, AALP_AA8G448400, AALP_AA8G464600, AALP_AA8G468800, AALP_AA8G470700, AALP_AA8G470800, AALP_AA8G473800, AALP_AA8G485200, AALP_AA8G487100, AALP_AA8G492400, AALP_AA8G499500, AALP_AA8G505800, AALP_AA8G511800, AALP_AA8G511900, AALP_AA8G512100, AALP_AA8G515900,
AALP_AAs50253U000100, AALP_AAs50448U000500, AALP_AAs61778U000200, AALP_AAs63430U000100, AALP_AAs66918U000100, AALP_AAs72355U000200, AALP_AAs72355U000300, AALP_AAs73268U000100, TOP6A

Regulon: AALP_AA7G243400 targets
